UMP biosynthesis via salvage pathway in Coemansia reversa NRRL 1564

Class: Pyrimidine metabolism. Proteins placed by automatic annotation (unreviewed entries).

Sub-pathway: UMP from uridine
Step 1 of 1: uridine/cytidine kinase (EC 2.7.1.48). Genes: COEREDRAFT_40771 (A0A2G5BER4)
  uridine + ATP = UMP + ADP + H(+) [RHEA:16825]
  cytidine + ATP = CMP + ADP + H(+) [RHEA:24674]
